sulfate reduction I (assimilatory)

Organism: Ruegeria pomeroyi DSS-3
Source: RPOM246200Cyc 24.0 (computationally predicted pathway/genome database)

Reaction steps:
[sulfate activation for sulfonation]
1. H+ + sulfate + ATP => adenosine 5'-phosphosulfate + diphosphate (EC 2.7.7.4; SULFATE-ADENYLYLTRANS-RXN)
   enzyme: adenylyl-sulfate kinase, encoded by SPO_RS04535
2. adenosine 5'-phosphosulfate + ATP => H+ + 3'-phosphoadenylyl-sulfate + ADP (EC 2.7.1.25; ADENYLYLSULFKIN-RXN)
   enzyme: adenylyl-sulfate kinase, encoded by SPO_RS04535
3. 3'-phosphoadenylyl-sulfate + a reduced thioredoxin => adenosine 3',5'-bisphosphate + sulfite + an oxidized thioredoxin + 2 H+ (EC 1.8.4.8; 1.8.4.8-RXN)
   enzyme: phosphoadenosine phosphosulfate reductase, encoded by SPO_RS13365
4. 5 H+ + sulfite + 3 NADPH => 3 H2O + 3 NADP+ + hydrogen sulfide (EC 1.8.1.2; SULFITE-REDUCT-RXN)
   no enzyme is linked to this step in the database

Genes (2): SPO_RS04535, SPO_RS13365

Identifier: SO4ASSIM-PWY
Pathway class: Assimilatory Sulfate Reduction
Part of: superpathway of L-methionine biosynthesis (by sulfhydrylation); superpathway of sulfate assimilation and cysteine biosynthesis
Sub-pathways: sulfate activation for sulfonation
Linked pathways: hydrogen sulfide -> L-homocysteine biosynthesis -> L-cysteine biosynthesis I
Evidence: computational
